Tetrahydrofolate interconversion in Pichia inconspicua

Class: One-carbon metabolism. Proteins placed by automatic annotation (unreviewed entries).

Member: glycine hydroxymethyltransferase (EC 2.1.2.1). Genes: CANINC_002279 (A0A4T0X1G9), CANINC_000303 (A0A4T0X6G7)
  (6R)-5,10-methylene-5,6,7,8-tetrahydrofolate + glycine + H2O = (6S)-5,6,7,8-tetrahydrofolate + L-serine [RHEA:15481]
Member: methylenetetrahydrofolate dehydrogenase (NADP(+)) (EC 1.5.1.5); methenyltetrahydrofolate cyclohydrolase (EC 3.5.4.9); formate--tetrahydrofolate ligase (EC 6.3.4.3). Genes: CANINC_003812 (A0A4T0WXX4)
  (6R)-5,10-methylene-5,6,7,8-tetrahydrofolate + NADP(+) = (6R)-5,10-methenyltetrahydrofolate + NADPH [RHEA:22812]
  (6R)-5,10-methenyltetrahydrofolate + H2O = (6R)-10-formyltetrahydrofolate + H(+) [RHEA:23700]
  (6S)-5,6,7,8-tetrahydrofolate + formate + ATP = (6R)-10-formyltetrahydrofolate + ADP + phosphate [RHEA:20221]
Other members. Genes: CANINC_004450 (A0A4T0WVT1), CANINC_001970 (A0A4T0X294), CANINC_000332 (A0A4T0X6H0)
